CTP biosynthesis via de novo pathway in Oryctolagus cuniculus

Class: Pyrimidine metabolism. Proteins placed by automatic annotation (unreviewed entries).

Sub-pathway: CTP from UDP
Step 2 of 2: CTP synthase (glutamine hydrolyzing) (EC 6.3.4.2). Genes: CTPS2 (G1SI74), ENSOCUG00000016294.4 (G1TBC8)
  UTP + L-glutamine + ATP + H2O = CTP + L-glutamate + ADP + phosphate + 2 H(+) [RHEA:26426]
